A KEGG organism pathway
Organism: Polynucleobacter arcticus (Prokaryotes > Bacteria > Betaproteobacteria > Polynucleobacter)
Derived from the reference map by orthology, which does not show that the pathway is active here.

Reactions:
- Ubiquinone + NADH + H+ => Ubiquinol + NAD+. Ubiquinone + NADH + H+ + 4 H+ <=> Ubiquinol + NAD+ + 4 H+ (R11945, EC 7.1.1.2). Catalysed by NADH-quinone oxidoreductase subunit A: DN92_04590; NADH-quinone oxidoreductase subunit B: DN92_04595; NADH-quinone oxidoreductase subunit C: DN92_04600.

Name of this pathway: Oxidative phosphorylation - Polynucleobacter arcticus
KEGG pathway pard00190
Class: Metabolism > Energy metabolism

Modules complete in this genome:
- NADH:quinone oxidoreductase, prokaryotes (M00144)
- Succinate dehydrogenase, prokaryotes (M00149)
- Cytochrome bc1 complex respiratory unit (M00151)
- Cytochrome c oxidase, prokaryotes (M00155)
- F-type ATPase, prokaryotes and chloroplasts (M00157)
